Organism: Beauveria bassiana ARSEF 2860. Proteins placed by automatic annotation (unreviewed entries).

Member: 3-hydroxyisobutyrate dehydrogenase (EC 1.1.1.31). Genes: BBA_04567 (J4UNI3)
  3-hydroxy-2-methylpropanoate + NAD(+) = 2-methyl-3-oxopropanoate + NADH + H(+) [RHEA:17681]

Pathway: L-valine degradation (amino-acid degradation) in Beauveria bassiana ARSEF 2860.
